Cell cycle > mitosis and meiosis > chromatin condensation > condensin II complex
Chondrus crispus, MapMan bin assignment (Mercator4 X4, Ensembl Plants 39)

Identifier: 13.3.1.3
Parent bin: Cell cycle > mitosis and meiosis > chromatin condensation
Child terms with annotated genes: Cell cycle > mitosis and meiosis > chromatin condensation > condensin II complex > CAP-G2 component (1); Cell cycle > mitosis and meiosis > chromatin condensation > condensin II complex > CAP-H2 component (1)

Cell cycle > mitosis and meiosis > chromatin condensation > condensin II complex > CAP-G2 component (1):
CHC_T00002032001

Cell cycle > mitosis and meiosis > chromatin condensation > condensin II complex > CAP-H2 component (1):
- CHC_T00008164001 (hypothetical protein)
